Protein modification > phosphorylation > protein kinase (VPS15)
Brassica rapa, MapMan bin assignment (PLAZA 5.0)

Identifier: 18.4.18
Parent bin: Protein modification > phosphorylation

Genes assigned to this bin (2):
- BraA01t00815Z
- BraA06t23692Z
